# Mismatch repair - Desulfobacula toluolica
KEGG pathway dto03430
Organism: Desulfobacula toluolica (Prokaryotes > Bacteria > Thermodesulfobacteriota > Desulfobacula)
Genes are placed on KEGG's reference pathway by orthology. The organism may not use every step.
Class: Genetic Information Processing > Replication and repair

DNA mismatch repair (MMR) is a highly conserved biological pathway that plays a key role in maintaining genomic stability. MMR corrects DNA mismatches generated during DNA replication, thereby preventing mutations from becoming permanent in dividing cells. MMR also suppresses homologous recombination and was recently shown to play a role in DNA damage signaling. Defects in MMR are associated with genome-wide instability, predisposition to certain types of cancer including HNPCC, resistance to certain chemotherapeutic agents, and abnormalities in meiosis and sterility in mammalian systems. The Escherichia coli MMR pathway has been extensively studied and is well characterized. In E. coli, the mismatch-activated MutS-MutL-ATP complex licenses MutH to incise the nearest unmethylated GATC sequence. UvrD and an exonuclease generate a gap. This gap is filled by pol III and DNA ligase. The GATC sites are then methylated by Dam. Several human MMR proteins have been identified based on their homology to E. coli MMR proteins. These include human homologs of MutS and MutL. Although E. coli MutS and MutL proteins are homodimers, human MutS and MutL homologs are heterodimers. The role of hemimethylated dGATC sites as a signal for strand discrimination is not conserved from E. coli to human. Human MMR is presumed to be nick-directed in vivo, and is thought to discriminate daughter and template strands using a strand-specific nick.

## Genes
mutS (TOL2_C18430): MutS: DNA mismatch repair protein [K03555]
mutL (TOL2_C33890): MutL: DNA mismatch repair protein [K03572]
uvrD (TOL2_C03080): UvrD: ATP-dependent DNA helicase [K03657; EC 5.6.2.4]
TOL2_C25860: ATP-dependent DNA helicase, UvrD family [K03657; EC 5.6.2.4]
sbcB (TOL2_C13630): SbcB: exodeoxyribonclease I (exonuclease I) [K01141; EC 3.1.11.1]
xseA (TOL2_C19780): XseA: exodeoxyribonuclease VII, large subunit [K03601; EC 3.1.11.6]
xseB (TOL2_C19790): XseB: exodeoxyribonuclease VII, small subunit [K03602; EC 3.1.11.6]
recJ (TOL2_C14800): RecJ: single-stranded-DNA-specific exonuclease [K07462; EC 3.1.-.-]
ssb (TOL2_C41130): Ssb: singel-stranded DNA-binding protein, helix-destabilizing [K03111]
dnaE (TOL2_C21170): DnaE: DNA-directed DNA polymerase III, alpha subunit [K02337; EC 2.7.7.7]
dnaN (TOL2_C00010): DnaN: DNA polymerase III, beta chain [K02338; EC 2.7.7.7]
dnaX (TOL2_C13420): DnaX: DNA polymerase III, subunit gamma/tau [K02343; EC 2.7.7.7]
holA (TOL2_C21020): HolA: putative DNA-directed DNA polymerase III, delta subunit [K02340; EC 2.7.7.7]
holB (TOL2_C13270): HolB: putative DNA-directed DNA polymerase III, delta subunit [K02341; EC 2.7.7.7]
TOL2_C31550: putative exonuclease modulated with PAS domain [K02342; EC 2.7.7.7]
ligA (TOL2_C22180): LigA: DNA ligase [K01972; EC 6.5.1.2]
